Organism: Cytobacillus dafuensis. Proteins placed by automatic annotation (unreviewed entries).

Sub-pathway: (4-hydroxyphenyl)pyruvate from prephenate (NAD(+) route)
Step 1 of 1: prephenate dehydrogenase (EC 1.3.1.12). Genes: FSZ17_14925 (A0A5B8Z9Z9)
  prephenate + NAD(+) = 3-(4-hydroxyphenyl)pyruvate + CO2 + NADH [RHEA:13869]

Pathway: L-tyrosine biosynthesis (amino-acid biosynthesis) in Cytobacillus dafuensis.
